# Thiamine metabolism - Spiroplasma diminutum
KEGG pathway sdi00730
Organism: Spiroplasma diminutum (Prokaryotes > Bacteria > Mycoplasmatota > Spiroplasma)
The steps and any description are KEGG's general ones. This genome's genes are matched to them by orthology.
Class: Metabolism > Metabolism of cofactors and vitamins

Reactions:
Adenylyl-[sulfur-carrier protein] => Thiocarboxy-[sulfur-carrier protein]. [Enzyme]-S-sulfanylcysteine + Adenylyl-[sulfur-carrier protein] + Reduced acceptor <=> AMP + Thiocarboxy-[sulfur-carrier protein] + [Enzyme]-cysteine + Acceptor (R07461, EC 2.8.1.4). Catalysed by tRNA uracil 4-sulfurtransferase: thiI (SDIMI_v3c07120).
Thiamin monophosphate => Thiamine. Thiamin monophosphate + H2O <=> Thiamine + Orthophosphate (R02135, EC 3.1.3.100). Catalysed by ribosome biogenesis GTPase / thiamine phosphate phosphatase: engC (SDIMI_v3c06870).
Thiamine => Thiamin diphosphate. ATP + Thiamine <=> AMP + Thiamin diphosphate (R00619, EC 2.7.6.2). Catalysed by thiamine pyrophosphokinase: thiN (SDIMI_v3c06850).
Thiamin diphosphate => Thiamin monophosphate. Thiamin diphosphate + H2O <=> Thiamin monophosphate + Orthophosphate (R00615, EC 3.6.1.-). Catalysed by ribosome biogenesis GTPase / thiamine phosphate phosphatase: engC.
Thiamin diphosphate => Thiamin triphosphate. Thiamin diphosphate + ADP <=> Thiamin triphosphate + AMP (R11319, EC 2.7.4.3). Catalysed by adenylate kinase: adk (SDIMI_v3c07600).
D-Glyceraldehyde 3-phosphate + Pyruvate => 1-Deoxy-D-xylulose 5-phosphate. Pyruvate + D-Glyceraldehyde 3-phosphate <=> 1-Deoxy-D-xylulose 5-phosphate + CO2 (R05636, EC 2.2.1.7). Catalysed by 1-deoxy-D-xylulose-5-phosphate synthase: dxs (SDIMI_v3c04370).
